MapMan bin: Protein homeostasis > ubiquitin-proteasome system > 26S proteasome > 20S core particle
Species: Ananas comosus
Database: MapMan bin assignment (PLAZA 5.0)
Identifier: 19.2.5.1
Parent bin: Protein homeostasis > ubiquitin-proteasome system > 26S proteasome
Child terms with annotated genes: Protein homeostasis > ubiquitin-proteasome system > 26S proteasome > 20S core particle > alpha-type components (7); Protein homeostasis > ubiquitin-proteasome system > 26S proteasome > 20S core particle > beta-type components (11)

Protein homeostasis > ubiquitin-proteasome system > 26S proteasome > 20S core particle > alpha-type components (7):
Aco007685, Aco011524, LOC109716310, LOC109718890, LOC109719553, LOC109721693, LOC109727182

Protein homeostasis > ubiquitin-proteasome system > 26S proteasome > 20S core particle > beta-type components (11):
- Aco021328
- LOC109715835 (proteasome subunit beta type-5-like)
- LOC109719836 (proteasome subunit beta type-7-A-like)
- LOC109725203 (proteasome subunit beta type-6)
- Aco004703
- LOC109709669 (proteasome subunit beta type-2-B-like)
- Aco008191
- LOC109716865 (proteasome subunit beta type-5-like)
- LOC109710905 (proteasome subunit beta type-1)
- LOC109715344 (proteasome subunit beta type-2-B)
- Aco029826
